Thermogenesis - Panthera uncia (snow leopard)
KEGG pathway puc04714
Organism: Panthera uncia (snow leopard) (Eukaryotes > Animals > Mammals > Carnivora)
Projected from a reference pathway through KEGG orthologs, so not all of it need apply to this organism.
Class: Organismal Systems > Environmental adaptation

## Interactions and regulation (reference wiring, genes placed by orthology)
  Triiodothyronine indirectly inhibits PRKAA2 group (PRKAA2, PRKAA1, PRKAB2, PRKAB1, PRKAG3, PRKAG1, PRKAG2).
  PRKAA2 group indirectly inhibits L-Noradrenaline.
  L-Noradrenaline activates ADRB3.
  ADRB3 activates GNAS/125917302 [GNAS]/125918189 [GNAS].
  GNAS/125917302 [GNAS]/125918189 [GNAS] activates ADCY1 group (ADCY1, ADCY2, ADCY3, ADCY4, ADCY5, ADCY6, ADCY7, ADCY8, ADCY9, ADCY10, 125938268 [ADCY10]).
  ADCY1 group activates 3',5'-Cyclic AMP.
  3',5'-Cyclic AMP activates PRKACB/PRKACA.
  PRKACB/PRKACA activates PLIN1, LIPE, CREB1 group (CREB1, CREB3, CREB3L4, CREB3L3, CREB3L2, CREB3L1, CREB5), KDM3B/KDM3A and MAP3K5 by phosphorylation.
  MAP3K5 activates MAP2K3 by phosphorylation.
  MAP2K3 activates MAPK12 group (MAPK12, MAPK11, MAPK13, MAPK14) by phosphorylation.
  MAPK12 group activates PPARGC1A and ATF2 by phosphorylation.
  PPARGC1A induces expression of UCP1.
  ATF2 induces expression of PPARGC1A, FGF21, ZNF516 and UCP1.
  ZNF516 binds KDM1A.
  KDM3B/KDM3A binds SMARCA4 group (SMARCA4, SMARCA2, SMARCB1, SMARCC2, SMARCC1, SMARCD1, SMARCD2, SMARCD3, SMARCE1, ACTG1, ACTB, ACTL6A, ACTL6B, ARID1A, ARID1B, DPF3, 125937641 [SMARCE1], 125918359 [DPF1_3], 125918362 [DPF1_3]) and PPARG.
  KDM3B/KDM3A induces expression of UCP1.
  SMARCA4 group binds PPARG.
  CREB1 group induces expression of ZNF516 and UCP1.
  PLIN1 acts indirectly on LIPE.
  Anandamide activates CNR1.
  CNR1 inhibits ADCY1 group.
  2-Arachidonoylglycerol activates CNR1.
  PRDM16 binds ZNF516 and KDM1A.
  Nicotine indirectly inhibits PRKAA2 group.
  Estradiol-17beta indirectly inhibits PRKAA2 group.
  GCG indirectly inhibits PRKAA2 group.
  Fatty acid activates UCP1.
  FGF21 activates FGFR1.
  FGFR1 activates FRS2.
  FRS2 activates GRB2.
  GRB2 activates SOS2/125917913 [SOS]/125917917 [SOS].
  SOS2/125917913 [SOS]/125917917 [SOS] activates HRAS/KRAS/NRAS.
  HRAS/KRAS/NRAS indirectly activates RPS6KA1 group (RPS6KA1, RPS6KA3, RPS6KA6, RPS6KA2).
  RPS6KA1 group inhibits TSC1/TSC2 by phosphorylation.
  TSC1/TSC2 inhibits RHEB.
  RHEB activates RPTOR, MTOR and MLST8.
  MTOR binds MLST8.
  MTOR activates RPS6KB1/RPS6KB2 by phosphorylation.
  RPS6KB1/RPS6KB2 activates RPS6 group (RPS6, 125911359 [RP-S6e], 125921655 [RP-S6e], 125925545 [RP-S6e], 125934023 [RP-S6e]) by phosphorylation.
  RPS6 group induces expression of UCP1 and FGF21.
  RPTOR binds MTOR.
  KLB binds FGFR1.
  NPR1 activates 3',5'-Cyclic GMP.
  3',5'-Cyclic GMP activates PRKG1/PRKG2.
  PRKG1/PRKG2 activates PLIN1, LIPE and MAPK12 group by phosphorylation.
  AKT1S1 inhibits RPTOR and MTOR.

## Genes
  SDHA (125934758): succinate dehydrogenase [ubiquinone] flavoprotein subunit, mitochondrial isoform X1 [K00234; EC 1.3.5.1]
  SDHB (125913055): succinate dehydrogenase [ubiquinone] iron-sulfur subunit, mitochondrial [K00235; EC 1.3.5.1]
  SDHC (125925571): succinate dehydrogenase (ubiquinone) cytochrome b560 subunit [K00236]
  SDHD (125909889): succinate dehydrogenase (ubiquinone) membrane anchor subunit [K00237]
  125915800: cytochrome b-c1 complex subunit Rieske, mitochondrial [K00411; EC 7.1.1.8]
  CYTB (6262409): cytochrome b [K00412]
  125924314: ubiquinol-cytochrome c reductase cytochrome c1 subunit [K00413]
  125929310: ubiquinol-cytochrome c reductase core subunit 1 [K00414]
  125928461: ubiquinol-cytochrome c reductase core subunit 2 [K00415]
  125912658: ubiquinol-cytochrome c reductase subunit 6 [K00416]
  125913473: ubiquinol-cytochrome c reductase subunit 7 [K00417]
  125924521: ubiquinol-cytochrome c reductase subunit 7 [K00417]
  125935480: ubiquinol-cytochrome c reductase subunit 8 [K00418]
  125914518: ubiquinol-cytochrome c reductase subunit 9 [K00419]
  125924689: ubiquinol-cytochrome c reductase subunit 10 [K00420]
  125928805: ubiquinol-cytochrome c reductase subunit 10 [K00420]
  MGLL (125930387): monoglyceride lipase [K01054; EC 3.1.1.23]
  ACSL1 (125923892): long-chain-fatty-acid--CoA ligase 1 isoform X1 [K01897; EC 6.2.1.3]
  ACSL4 (125931898): long-chain-fatty-acid--CoA ligase 4 isoform X1 [K01897; EC 6.2.1.3]
  ACSL5 (125932977): long-chain-fatty-acid--CoA ligase 5 isoform X1 [K01897; EC 6.2.1.3]
  ACSL6 (125935464): long-chain-fatty-acid--CoA ligase 6 isoform X1 [K01897; EC 6.2.1.3]
  ATP8 (6262407): ATP synthase F0 subunit 8 [K02125]
  ATP6 (6262402): ATP synthase F0 subunit 6 [K02126]
  ATP5PB (125912258): F-type H+-transporting ATPase subunit b [K02127]
  125911414: F-type H+-transporting ATPase subunit c [K02128]
  ATP5MC3 (125911826): F-type H+-transporting ATPase subunit c [K02128]
  125912786: F-type H+-transporting ATPase subunit c [K02128]
  ATP5MC2 (125919131): F-type H+-transporting ATPase subunit c [K02128]
  125919974: F-type H+-transporting ATPase subunit c [K02128]
  125924277: F-type H+-transporting ATPase subunit c [K02128]
  ATP5MC1 (125926453): F-type H+-transporting ATPase subunit c [K02128]
  125928983: F-type H+-transporting ATPase subunit c [K02128]
  125938313: F-type H+-transporting ATPase subunit c [K02128]
  ATP5ME (125922531): F-type H+-transporting ATPase subunit e [K02129]
  ATP5MF (125928567): F-type H+-transporting ATPase subunit f [K02130]
  125935140: F-type H+-transporting ATPase subunit f [K02130]
  125938130: F-type H+-transporting ATPase subunit f [K02130]
  ATP5PF (125921728): F-type H+-transporting ATPase subunit 6 [K02131]
  ATP5F1A (125914644): F-type H+-transporting ATPase subunit alpha [K02132]
  ATP5F1B (125920252): ATP synthase subunit beta, mitochondrial [K02133; EC 7.1.2.2]
  125918081: F-type H+-transporting ATPase subunit delta [K02134]
  125918087: F-type H+-transporting ATPase subunit delta [K02134]
  ATP5F1E (125936448): F-type H+-transporting ATPase subunit epsilon [K02135]
  ATP5F1C (125919966): F-type H+-transporting ATPase subunit gamma [K02136]
  ATP5PO (125920764): F-type H+-transporting ATPase subunit O [K02137]
  ATP5PD (125926384): F-type H+-transporting ATPase subunit d [K02138]
  ATP5MG (125909410): F-type H+-transporting ATPase subunit g [K02140]
  125935150: F-type H+-transporting ATPase subunit g [K02140]
  COX1 (6262413): cytochrome c oxidase subunit I [K02256; EC 7.1.1.9]
  125926975: protoheme IX farnesyltransferase, mitochondrial isoform X1 [K02257; EC 2.5.1.141]
  125926730: cytochrome c oxidase assembly protein subunit 11 [K02258]
  COX15 (125932877): cytochrome c oxidase assembly protein COX15 homolog isoform X1 [K02259; EC 1.17.99.9]
  125921782: cytochrome c oxidase assembly protein subunit 17 [K02260]
  COX2 (6262410): cytochrome c oxidase subunit II [K02261]
  COX3 (6262414): cytochrome c oxidase subunit III [K02262]
  125916388: cytochrome c oxidase subunit 4 [K02263]
  125936705: cytochrome c oxidase subunit 4 [K02263]
  125910170: cytochrome c oxidase subunit 5a [K02264]
  125936947: cytochrome c oxidase subunit 5b [K02265]
  125914098: cytochrome c oxidase subunit 6a [K02266]
  125928132: cytochrome c oxidase subunit 6a [K02266]
  125935297: cytochrome c oxidase subunit 6a [K02266]
  125915574: cytochrome c oxidase subunit 6b [K02267]
  125915916: cytochrome c oxidase subunit 6b [K02267]
  125927223: cytochrome c oxidase subunit 6b [K02267]
  125924801: cytochrome c oxidase subunit 6c [K02268]
  125915667: cytochrome c oxidase subunit 7a [K02270]
  COX7A2L (125937501): cytochrome c oxidase subunit 7a [K02270]
  125937934: cytochrome c oxidase subunit 7a [K02270]
  125922726: cytochrome c oxidase subunit 7b [K02271]
  125931786: cytochrome c oxidase subunit 7b [K02271]
  125915651: cytochrome c oxidase subunit 7c [K02272]
  125935814: cytochrome c oxidase subunit 7c [K02272]
  125931789: cytochrome c oxidase subunit 8 [K02273]
  HRAS (125937753): GTPase HRas isoform X1 [K02833]
  125911359: small subunit ribosomal protein S6e [K02991]
  RPS6 (125914541): small subunit ribosomal protein S6e [K02991]
  125921655: small subunit ribosomal protein S6e [K02991]
  125925545: small subunit ribosomal protein S6e [K02991]
  125934023: small subunit ribosomal protein S6e [K02991]
  SOS2 (125909520): son of sevenless [K03099]
  125917913: son of sevenless [K03099]
  125917917: son of sevenless [K03099]
  ND1 (6262408): NADH dehydrogenase subunit 1 [K03878; EC 7.1.1.2]
  ND2 (6262405): NADH dehydrogenase subunit 2 [K03879; EC 7.1.1.2]
  ND3 (6262404): NADH dehydrogenase subunit 3 [K03880; EC 7.1.1.2]
  ND4 (6262403): NADH dehydrogenase subunit 4 [K03881; EC 7.1.1.2]
  ND4L (6262406): NADH dehydrogenase subunit 4L [K03882; EC 7.1.1.2]
  ND5 (6262411): NADH dehydrogenase subunit 5 [K03883; EC 7.1.1.2]
  125921742: LOW QUALITY PROTEIN: NADH-ubiquinone oxidoreductase chain 6-like [K03884; EC 7.1.1.2]
  ND6 (6262412): NADH dehydrogenase subunit 6 [K03884; EC 7.1.1.2]
  NDUFS1 (125911273): NADH-ubiquinone oxidoreductase 75 kDa subunit, mitochondrial isoform X1 [K03934; EC 7.1.1.2]
  NDUFS2 (125925575): NADH dehydrogenase [ubiquinone] iron-sulfur protein 2, mitochondrial [K03935; EC 7.1.1.2]
  NDUFS3 (125912613): NADH dehydrogenase [ubiquinone] iron-sulfur protein 3, mitochondrial isoform X1 [K03936; EC 7.1.1.2]
  NDUFS4 (125934593): NADH dehydrogenase (ubiquinone) Fe-S protein 4 [K03937]
  NDUFS5 (125912737): NADH dehydrogenase (ubiquinone) Fe-S protein 5 [K03938]
  NDUFS6 (125934737): NADH dehydrogenase (ubiquinone) Fe-S protein 6 [K03939]
  NDUFS7 (125928801): NADH dehydrogenase [ubiquinone] iron-sulfur protein 7, mitochondrial isoform X1 [K03940; EC 7.1.1.2]
  NDUFS8 (125930376): NADH dehydrogenase [ubiquinone] iron-sulfur protein 8, mitochondrial isoform X1 [K03941; EC 7.1.1.2]
  125937793: LOW QUALITY PROTEIN: NADH-quinone oxidoreductase subunit I-like [K03941; EC 7.1.1.2]
  NDUFV1 (125930443): NADH dehydrogenase [ubiquinone] flavoprotein 1, mitochondrial [K03942; EC 7.1.1.2]
  NDUFV2 (125914817): NADH dehydrogenase [ubiquinone] flavoprotein 2, mitochondrial [K03943; EC 7.1.1.2]
  NDUFV3 (125920691): NADH dehydrogenase (ubiquinone) flavoprotein 3 [K03944]
  NDUFA1 (125932271): NADH dehydrogenase (ubiquinone) 1 alpha subcomplex subunit 1 [K03945]
  NDUFA2 (125935595): NADH dehydrogenase (ubiquinone) 1 alpha subcomplex subunit 2 [K03946]
  125909361: NADH dehydrogenase (ubiquinone) 1 alpha subcomplex subunit 3 [K03947]
  NDUFA3 (125915573): NADH dehydrogenase (ubiquinone) 1 alpha subcomplex subunit 3 [K03947]
  125909832: NADH dehydrogenase (ubiquinone) 1 alpha subcomplex subunit 4 [K03948]
  COXFA4L2 (125919235): NADH dehydrogenase (ubiquinone) 1 alpha subcomplex subunit 4 [K03948]
  COXFA4 (125929945): NADH dehydrogenase (ubiquinone) 1 alpha subcomplex subunit 4 [K03948]
  NDUFA5 (125930105): NADH dehydrogenase (ubiquinone) 1 alpha subcomplex subunit 5 [K03949]
  125935199: NADH dehydrogenase (ubiquinone) 1 alpha subcomplex subunit 5 [K03949]
  NDUFA6 (125920384): NADH dehydrogenase (ubiquinone) 1 alpha subcomplex subunit 6 [K03950]
  NDUFA7 (125928955): NADH dehydrogenase (ubiquinone) 1 alpha subcomplex subunit 7 [K03951]
  NDUFA8 (125920952): NADH dehydrogenase (ubiquinone) 1 alpha subcomplex subunit 8 [K03952]
  NDUFA9 (125918751): NADH dehydrogenase (ubiquinone) 1 alpha subcomplex subunit 9 [K03953]
  NDUFA10 (125911004): NADH dehydrogenase (ubiquinone) 1 alpha subcomplex subunit 10 [K03954]
  NDUFAB1 (125927964): NADH dehydrogenase (ubiquinone) 1 alpha/beta subcomplex 1, acyl-carrier protein [K03955]
  NDUFA11 (125928903): NADH dehydrogenase (ubiquinone) 1 alpha subcomplex subunit 11 [K03956]
  NDUFB1 (125909241): NADH dehydrogenase (ubiquinone) 1 beta subcomplex subunit 1 [K03957]
  125917067: NADH dehydrogenase (ubiquinone) 1 beta subcomplex subunit 1 [K03957]
  125917871: NADH dehydrogenase (ubiquinone) 1 beta subcomplex subunit 1 [K03957]
  NDUFB2 (125930928): NADH dehydrogenase (ubiquinone) 1 beta subcomplex subunit 2 [K03958]
  NDUFB3 (125911778): NADH dehydrogenase (ubiquinone) 1 beta subcomplex subunit 3 [K03959]
  NDUFB4 (125921781): NADH dehydrogenase (ubiquinone) 1 beta subcomplex subunit 4 [K03960]
  125923979: NADH dehydrogenase (ubiquinone) 1 beta subcomplex subunit 4 [K03960]
  NDUFB5 (125921863): NADH dehydrogenase (ubiquinone) 1 beta subcomplex subunit 5 [K03961]
  NDUFB6 (125918669): NADH dehydrogenase (ubiquinone) 1 beta subcomplex subunit 6 [K03962]
  NDUFB7 (125929104): NADH dehydrogenase (ubiquinone) 1 beta subcomplex subunit 7 [K03963]
  NDUFB8 (125933435): NADH dehydrogenase (ubiquinone) 1 beta subcomplex subunit 8 [K03964]
  NDUFB9 (125924744): NADH dehydrogenase (ubiquinone) 1 beta subcomplex subunit 9 [K03965]
  NDUFB10 (125927170): NADH dehydrogenase (ubiquinone) 1 beta subcomplex subunit 10 [K03966]
  NDUFC1 (125923709): NADH dehydrogenase (ubiquinone) 1 subunit C1 [K03967]
  125932349: NADH dehydrogenase (ubiquinone) 1 subunit C1 [K03967]
  NDUFC2 (125914554): NADH dehydrogenase (ubiquinone) 1 subunit C2 [K03968]
  125930990: NADH dehydrogenase (ubiquinone) 1 subunit C2 [K03968]
  ADRB3 (125924003): adrenergic receptor beta-3 [K04143]
  CNR1 (125937945): cannabinoid receptor 1 [K04277]
  PRKACB (125912461): cAMP-dependent protein kinase catalytic subunit beta isoform X1 [K04345; EC 2.7.11.11]
  PRKACA (125929088): cAMP-dependent protein kinase catalytic subunit alpha isoform X1 [K04345; EC 2.7.11.11]
  FGFR1 (125923281): fibroblast growth factor receptor 1 [K04362; EC 2.7.10.1]
  GRB2 (125926370): growth factor receptor-bound protein 2 [K04364]
  RPS6KA1 (125912889): ribosomal protein S6 kinase alpha-1 isoform X1 [K04373; EC 2.7.11.1]
  RPS6KA3 (125931535): ribosomal protein S6 kinase alpha-3 isoform X1 [K04373; EC 2.7.11.1]
  RPS6KA6 (125931793): ribosomal protein S6 kinase alpha-6 [K04373; EC 2.7.11.1]
  RPS6KA2 (125939048): ribosomal protein S6 kinase alpha-2 isoform X1 [K04373; EC 2.7.11.1]
  MAP3K5 (125938936): mitogen-activated protein kinase kinase kinase 5 isoform X1 [K04426; EC 2.7.11.25]
  MAP2K3 (125926929): dual specificity mitogen-activated protein kinase kinase 3 [K04432; EC 2.7.12.2]
  MAPK12 (125919741): mitogen-activated protein kinase 12 [K04441; EC 2.7.11.24]
  MAPK11 (125919935): mitogen-activated protein kinase 11 [K04441; EC 2.7.11.24]
  MAPK13 (125937867): mitogen-activated protein kinase 13 [K04441; EC 2.7.11.24]
  MAPK14 (125937868): mitogen-activated protein kinase 14 isoform X1 [K04441; EC 2.7.11.24]
  ATF2 (125911819): cyclic AMP-dependent transcription factor ATF-2 isoform X1 [K04450]
  125917302: neuroendocrine secretory protein 55 [K04632]
  125918189: neuroendocrine secretory protein 55 [K04632]
  GNAS (125936451): guanine nucleotide-binding protein G(s) subunit alpha isoforms XLas isoform X1 [K04632]
  RPS6KB1 (125926762): ribosomal protein S6 kinase beta-1 isoform X1 [K04688; EC 2.7.11.1]
  RPS6KB2 (125930574): ribosomal protein S6 kinase beta-2 isoform X1 [K04688; EC 2.7.11.1]
  GCG (125910922): pro-glucagon [K05259]
  ACTG1 (125926261): actin, cytoplasmic 2 [K05692]
  ACTB (125928308): actin, cytoplasmic 1 [K05692]
  CREB1 (125911260): cyclic AMP-responsive element-binding protein 1 isoform X1 [K05870]
  LIPE (125915427): hormone-sensitive lipase isoform X1 [K07188; EC 3.1.1.79]
  PRKAA2 (125912556): 5'-AMP-activated protein kinase catalytic subunit alpha-2 [K07198; EC 2.7.11.31]
  PRKAA1 (125935020): 5'-AMP-activated protein kinase catalytic subunit alpha-1 isoform X1 [K07198; EC 2.7.11.31]
  PRKAB2 (125913268): 5'-AMP-activated protein kinase, regulatory beta subunit [K07199]
  PRKAB1 (125914114): 5'-AMP-activated protein kinase, regulatory beta subunit [K07199]
  PRKAG3 (125911173): 5'-AMP-activated protein kinase, regulatory gamma subunit [K07200]
  PRKAG1 (125919017): 5'-AMP-activated protein kinase, regulatory gamma subunit [K07200]
  PRKAG2 (125930500): 5'-AMP-activated protein kinase, regulatory gamma subunit [K07200]
  PPARGC1A (125922677): alpha peroxisome proliferator-activated receptor gamma coactivator 1-alpha [K07202]
  MTOR (125913121): serine/threonine-protein kinase mTOR [K07203; EC 2.7.11.1]
  RPTOR (125926268): regulatory-associated protein of mTOR [K07204]
  TSC1 (125927652): tuberous sclerosis 1 [K07206]
  TSC2 (125926191): tuberin [K07207]
  RHEB (125930322): Ras homolog enriched in brain [K07208]
  PRKG1 (125933180): cGMP-dependent protein kinase 1 isoform X1 [K07376; EC 2.7.11.12]
  KRAS (125918906): GTPase KRas isoform X1 [K07827]
  NRAS (125912218): GTPase NRas [K07828]
  ADCY1 (125930396): adenylate cyclase type 1 [K08041; EC 4.6.1.1]
  ADCY2 (125934726): adenylate cyclase type 2 isoform X1 [K08042; EC 4.6.1.1]
  ADCY3 (125937626): adenylate cyclase type 3 isoform X1 [K08043; EC 4.6.1.1]
  ADCY4 (125909634): adenylate cyclase type 4 isoform X1 [K08044; EC 4.6.1.1]
  ADCY5 (125921018): adenylate cyclase type 5 [K08045; EC 4.6.1.1]
  ADCY6 (125919005): adenylate cyclase type 6 isoform X1 [K08046; EC 4.6.1.1]
  ADCY7 (125915408): adenylate cyclase type 7 isoform X1 [K08047; EC 4.6.1.1]
  ADCY8 (125924401): adenylate cyclase type 8 [K08048; EC 4.6.1.1]
  ADCY9 (125926198): adenylate cyclase type 9 [K08049; EC 4.6.1.1]
  MLST8 (125927183): target of rapamycin complex subunit LST8 isoform X1 [K08266]
  PPARG (125930730): peroxisome proliferator-activated receptor gamma isoform X1 [K08530]
  CPT1A (125930056): carnitine O-palmitoyltransferase 1, liver isoform [K08765; EC 2.3.1.21]
  CPT2 (125912600): carnitine O-palmitoyltransferase 2, mitochondrial isoform X1 [K08766; EC 2.3.1.21]
  PLIN1 (125910780): perilipin-1 [K08768]
  UCP1 (125923719): solute carrier family 25 (mitochondrial uncoupling protein), member 7 [K08769]
  NDUFAF3 (125929328): NADH dehydrogenase [ubiquinone] 1 alpha subcomplex assembly factor 3 [K09008]
  CREB5 (125930855): cyclic AMP-responsive element-binding protein 5 isoform X1 [K09047]
  CREB3 (125919439): cyclic AMP-responsive element-binding protein 3 isoform X1 [K09048]
  CREB3L4 (125925743): cyclic AMP-responsive element-binding protein 3-like protein 4 [K09048]
  CREB3L3 (125928859): cyclic AMP-responsive element-binding protein 3-like protein 3 isoform X1 [K09048]
  CREB3L2 (125930188): cyclic AMP-responsive element-binding protein 3-like protein 2 [K09048]
  CREB3L1 (125934155): cyclic AMP-responsive element-binding protein 3-like protein 1 [K09048]
  ADCY10 (125925887): adenylate cyclase type 10 isoform X1 [K11265; EC 4.6.1.1]
  125938268: LOW QUALITY PROTEIN: adenylate cyclase type 10-like [K11265; EC 4.6.1.1]
  ACTL6A (125921857): actin-like protein 6A isoform X1 [K11340]
  NDUFB11 (125931635): NADH dehydrogenase (ubiquinone) 1 beta subcomplex subunit 11 [K11351]
  NDUFA12 (125920326): NADH dehydrogenase (ubiquinone) 1 alpha subcomplex subunit 12 [K11352]
  125933363: NADH dehydrogenase (ubiquinone) 1 alpha subcomplex subunit 12 [K11352]
  NDUFA13 (125930638): NADH dehydrogenase (ubiquinone) 1 alpha subcomplex subunit 13 [K11353]
  SIRT6 (125928860): NAD-dependent protein deacylase sirtuin-6 [K11416; EC 2.3.1.286]
  KDM1A (125913718): lysine-specific histone demethylase 1A [K11450; EC 1.14.99.66]
  SMARCA4 (125928991): transcription activator BRG1 isoform X1 [K11647; EC 5.6.2.-]
  SMARCA2 (125932366): probable global transcription activator SNF2L2 isoform X1 [K11647; EC 5.6.2.-]
  SMARCB1 (125914870): SWI/SNF-related matrix-associated actin-dependent regulator of chromatin subfamily B member 1 isoform X1 [K11648]
  SMARCC2 (125920245): SWI/SNF complex subunit SMARCC2 isoform X1 [K11649]
  SMARCC1 (125928760): SWI/SNF complex subunit SMARCC1 [K11649]
  SMARCD1 (125920225): SWI/SNF-related matrix-associated actin-dependent regulator of chromatin subfamily D member 1 [K11650]
  SMARCD2 (125926673): SWI/SNF-related matrix-associated actin-dependent regulator of chromatin subfamily D member 2 isoform X1 [K11650]
  SMARCD3 (125930316): SWI/SNF-related matrix-associated actin-dependent regulator of chromatin subfamily D member 3 isoform X1 [K11650]
  SMARCE1 (125926507): SWI/SNF-related matrix-associated actin-dependent regulator of chromatin subfamily E member 1 isoform X1 [K11651]
  125937641: SWI/SNF-related matrix-associated actin-dependent regulator of chromatin subfamily E member 1-like [K11651]
  ACTL6B (125928665): actin-like protein 6B [K11652]
  ARID1A (125912888): AT-rich interactive domain-containing protein 1A isoform X1 [K11653]
  ARID1B (125938058): AT-rich interactive domain-containing protein 1B isoform X1 [K11653]
  NPR1 (125925762): atrial natriuretic peptide receptor 1 isoform X1 [K12323; EC 4.6.1.2]
  NPPA (125913108): natriuretic peptides A [K12334]
  NPPB (125913107): natriuretic peptides B [K12335]
  FRS2 (125919332): fibroblast growth factor receptor substrate 2 [K12461]
  SLC25A20 (125929317): solute carrier family 25 (mitochondrial carnitine/acylcarnitine transporter), member 20 [K15109]
  KDM3B (125935546): lysine-specific demethylase 3B isoform X1 [K15601; EC 1.14.11.65]
  KDM3A (125937257): lysine-specific demethylase 3A isoform X1 [K15601; EC 1.14.11.65]
  AKT1S1 (125915937): proline-rich AKT1 substrate 1 isoform X1 [K16184]
  PNPLA2 (125937770): patatin-like phospholipase domain-containing protein 2 [K16816; EC 3.1.1.3]
  125921653: LOW QUALITY PROTEIN: cytochrome c oxidase assembly protein COX18, mitochondrial-like [K17797]
  NDUFAF1 (125909883): NADH dehydrogenase [ubiquinone] 1 alpha subcomplex assembly factor 1 [K18159]
  NDUFAF2 (125934924): NADH dehydrogenase [ubiquinone] 1 alpha subcomplex assembly factor 2 [K18160]
  NDUFAF4 (125938714): NADH dehydrogenase [ubiquinone] 1 alpha subcomplex assembly factor 4 [K18161]
  NDUFAF5 (125936830): NADH dehydrogenase [ubiquinone] 1 alpha subcomplex assembly factor 5 [K18162; EC 2.1.1.-]
  NDUFAF6 (125924528): NADH dehydrogenase [ubiquinone] 1 alpha subcomplex assembly factor 6 [K18163]
  NDUFAF7 (125937536): NADH dehydrogenase [ubiquinone] 1 alpha subcomplex assembly factor 7 [K18164]
  125926588: cytochrome c oxidase assembly factor 3, animal type [K18175]
  125937459: cytochrome c oxidase assembly factor 4 [K18177]
  125936937: cytochrome c oxidase assembly factor 5 [K18178]
  125932597: cytochrome c oxidase assembly factor 6 [K18179]
  125909390: cytochrome c oxidase assembly protein subunit 16 [K18182]
  125928353: cytochrome c oxidase assembly protein subunit 19 [K18183]
  125925083: cytochrome c oxidase assembly protein subunit 20 [K18184]
  PRKG2 (125922860): cGMP-dependent protein kinase 2 [K19477; EC 2.7.11.12]
  CPT1B (125919752): carnitine O-palmitoyltransferase 1, muscle isoform [K19523; EC 2.3.1.21]
  CPT1C (125915337): carnitine O-palmitoyltransferase 1, brain isoform [K19524; EC 2.3.1.21]
  DPF3 (125909371): zinc finger protein DPF3 isoform X1 [K22198]
  125918359: zinc finger protein neuro-d4-like [K22198]
  125918362: zinc finger protein neuro-d4 [K22198]
  KLB (125923565): beta-klotho [K22404]
  PRDM16 (125913192): LOW QUALITY PROTEIN: histone-lysine N-methyltransferase PRDM16 [K22410; EC 2.1.1.367]
  ZNF516 (125914229): LOW QUALITY PROTEIN: zinc finger protein 516 [K22411]
  FGF21 (125915130): fibroblast growth factor 21 [K22429]
  NDUFAF8 (125926264): NADH dehydrogenase [ubiquinone] 1 alpha subcomplex assembly factor 8 [K24726]
